Organism: Enterococcus ureilyticus. Proteins placed by automatic annotation (unreviewed entries).

Member: tRNA uracil 4-sulfurtransferase (EC 2.8.1.4). Genes: thiI (BCR24_11050, A0A1E5HF43)
  [ThiI sulfur-carrier protein]-S-sulfanyl-L-cysteine + a uridine in tRNA + 2 reduced [2Fe-2S]-[ferredoxin] + ATP + H(+) = [ThiI sulfur-carrier protein]-L-cysteine + a 4-thiouridine in tRNA + 2 oxidized [2Fe-2S]-[ferredoxin] + AMP + diphosphate [RHEA:24176]
  [ThiS sulfur-carrier protein]-C-terminal Gly-Gly-AMP + S-sulfanyl-L-cysteinyl-[cysteine desulfurase] + AH2 = [ThiS sulfur-carrier protein]-C-terminal-Gly-aminoethanethioate + L-cysteinyl-[cysteine desulfurase] + A + AMP + 2 H(+) [RHEA:43340]

Pathway: thiamine diphosphate biosynthesis (cofactor biosynthesis) in Enterococcus ureilyticus.
